AGORA2 Collinsella aerofaciens ERR2230112: Glutathione metabolism
Organism: Collinsella aerofaciens ERR2230112
4 reactions and 5 genes.

- L-cysteinylglycine + H2O => L-cysteine + Glycine in the cytosol. Alanyl Aminopeptidase (Cys-Gly) (EC 3.4.11.1, 3.4.11.2, 3.4.11.23, 3.4.13.-, 3.4.13.18), encoded by (ERR2230112.contigs.RAST.CDS.943 or ERR2230112.contigs.RAST.CDS.1139) or (ERR2230112.contigs.RAST.CDS.1335 or ERR2230112.contigs.RAST.CDS.1885) or ERR2230112.contigs.RAST.CDS.1262. Rhea 28786; KEGG R00899; MetaNetX MNXR95828.
- ATP + L-cysteine + L-glutamate => ADP + gamma-L-Glutamyl-L-cysteine + H+ + phosphate in the cytosol. Gamma-Glutamylcysteine Synthetase (EC 6.3.2.2), no gene assigned. Rhea 13288; KEGG R00894; MetaNetX MNXR100074.
- ATP + gamma-L-Glutamyl-L-cysteine + Glycine => ADP + Reduced glutathione + H+ + phosphate in the cytosol. Glutathione Synthetase (EC 6.3.2.3), no gene assigned. Rhea 13560; KEGG R00497; MetaNetX MNXR100450.
- L-cysteinylglycine + L-glutamate => Reduced glutathione + H2O in the cytosol. Gamma-glutamyltransferase (EC 2.3.2.2), no gene assigned. MetaNetX MNXR31648.

Genes: ERR2230112.contigs.RAST.CDS.943, ERR2230112.contigs.RAST.CDS.1139, ERR2230112.contigs.RAST.CDS.1335, ERR2230112.contigs.RAST.CDS.1885, ERR2230112.contigs.RAST.CDS.1262